L-lysine biosynthesis via AAA pathway in Paracoccus aestuariivivens

Class: Amino-acid biosynthesis. Proteins placed by automatic annotation (unreviewed entries).

Sub-pathway: L-lysine from L-alpha-aminoadipate (fungal route)
Step 3 of 3: saccharopine dehydrogenase (NAD(+), L-lysine-forming) (EC 1.5.1.7). Genes: GL286_10405 (A0A6L6JE08)
  L-saccharopine + NAD(+) + H2O = L-lysine + 2-oxoglutarate + NADH + H(+) [RHEA:12440]
